Regulon: Cagra.6197s0012 targets
Species: Capsella grandiflora
Database: PlantRegMap
Method: promoter motif matches that lie in conserved elements or pass the FunTFBS conservation filter

Targets with a functional binding site (FunTFBS) (6):
Cagra.0824s0025, Cagra.1085s0068, Cagra.1246s0005, Cagra.1383s0026, Cagra.2471s0019, Cagra.2636s0024

Targets with a motif in a conserved element (50):
Cagra.0090s0004, Cagra.0133s0105, Cagra.0407s0005, Cagra.0495s0057, Cagra.0534s0004, Cagra.0664s0065, Cagra.0683s0001, Cagra.0686s0029, Cagra.0876s0010, Cagra.0888s0025, Cagra.0926s0095, Cagra.0959s0008, Cagra.0964s0004, Cagra.1103s0009, Cagra.1103s0010, Cagra.11327s0005, Cagra.1268s0011, Cagra.1310s0008, Cagra.13170s0009, Cagra.1383s0021, Cagra.1383s0023, Cagra.1508s0036, Cagra.1508s0090, Cagra.1508s0091, Cagra.1535s0005,
Cagra.1642s0055, Cagra.1671s0088, Cagra.1671s0158, Cagra.2179s0003, Cagra.2350s0011, Cagra.2350s0093, Cagra.2438s0043, Cagra.2516s0020, Cagra.2519s0059, Cagra.3641s0007, Cagra.4003s0012, Cagra.4031s0005, Cagra.4091s0028, Cagra.4190s0001, Cagra.4396s0056, Cagra.4845s0002, Cagra.5120s0012, Cagra.5588s0005, Cagra.6594s0026, Cagra.6942s0015, Cagra.6942s0016, Cagra.7393s0015, Cagra.7623s0002, Cagra.8346s0003, Cagra.8807s0002
